Clusters of the STRING functional association network
Organism: Chondrus crispus

Mixed, incl. Transcription factor CBF/NF-Y/archaeal histone domain, and Helicase conserved C-terminal domain: R7Q3N2_CHOCR, R7Q8B7_CHOCR, R7QK66_CHOCR, R7QMF7_CHOCR, R7QMY6_CHOCR
HDR through Homologous Recombination (HRR) or Single Strand Annealing (SSA), and DNA damage sensor activity: R7Q265_CHOCR, R7Q2I1_CHOCR, R7Q2X9_CHOCR, R7Q4V3_CHOCR, R7Q4Y6_CHOCR, R7Q5I0_CHOCR, R7Q6W3_CHOCR, R7Q7S2_CHOCR, R7Q893_CHOCR, R7Q8E3_CHOCR, R7Q8Q8_CHOCR, R7Q8S1_CHOCR, R7Q9A8_CHOCR, R7Q9I6_CHOCR, R7Q9J1_CHOCR, R7Q9P7_CHOCR, R7Q9S7_CHOCR, R7QAL5_CHOCR, R7QAV2_CHOCR, R7QAX9_CHOCR, R7QBE5_CHOCR, R7QBW6_CHOCR, R7QC09_CHOCR, R7QCI5_CHOCR, R7QCK2_CHOCR, R7QDD6_CHOCR, R7QDG4_CHOCR, R7QEN1_CHOCR, R7QET6_CHOCR, R7QFT6_CHOCR, R7QGD9_CHOCR, R7QGI0_CHOCR, R7QGX3_CHOCR, R7QJL8_CHOCR, R7QJW4_CHOCR, R7QK81_CHOCR, R7QLQ9_CHOCR, R7QLY3_CHOCR, R7QM18_CHOCR, R7QM20_CHOCR, R7QM74_CHOCR, R7QMJ8_CHOCR, R7QNF4_CHOCR, R7QNG9_CHOCR, R7QNH0_CHOCR, R7QQV4_CHOCR, R7QRI0_CHOCR, R7QRV4_CHOCR, R7QSP3_CHOCR, R7QSR1_CHOCR, R7QU31_CHOCR, R7QV45_CHOCR, S0F3W2_CHOCR
HDR through Homologous Recombination (HRR) or Single Strand Annealing (SSA), and DNA damage sensor activity: R7Q265_CHOCR, R7Q2I1_CHOCR, R7Q2X9_CHOCR, R7Q4V3_CHOCR, R7Q4Y6_CHOCR, R7Q5I0_CHOCR, R7Q6W3_CHOCR, R7Q893_CHOCR, R7Q8Q8_CHOCR, R7Q8S1_CHOCR, R7Q9A8_CHOCR, R7Q9I6_CHOCR, R7Q9J1_CHOCR, R7Q9P7_CHOCR, R7Q9S7_CHOCR, R7QAL5_CHOCR, R7QAV2_CHOCR, R7QAX9_CHOCR, R7QBE5_CHOCR, R7QC09_CHOCR, R7QCI5_CHOCR, R7QCK2_CHOCR, R7QDD6_CHOCR, R7QDG4_CHOCR, R7QEN1_CHOCR, R7QET6_CHOCR, R7QGD9_CHOCR, R7QGI0_CHOCR, R7QGX3_CHOCR, R7QJL8_CHOCR, R7QJW4_CHOCR, R7QK81_CHOCR, R7QLQ9_CHOCR, R7QM18_CHOCR, R7QM20_CHOCR, R7QM74_CHOCR, R7QMJ8_CHOCR, R7QNF4_CHOCR, R7QNG9_CHOCR, R7QNH0_CHOCR, R7QQV4_CHOCR, R7QRI0_CHOCR, R7QRV4_CHOCR, R7QSP3_CHOCR, R7QSR1_CHOCR, R7QU31_CHOCR, R7QV45_CHOCR, S0F3W2_CHOCR
HDR through Homologous Recombination (HRR) or Single Strand Annealing (SSA), and Cytosolic sensors of pathogen-associated DNA: R7Q265_CHOCR, R7Q2X9_CHOCR, R7Q4V3_CHOCR, R7Q4Y6_CHOCR, R7Q6W3_CHOCR, R7Q893_CHOCR, R7Q8Q8_CHOCR, R7Q8S1_CHOCR, R7Q9A8_CHOCR, R7Q9I6_CHOCR, R7Q9J1_CHOCR, R7QAL5_CHOCR, R7QAV2_CHOCR, R7QBE5_CHOCR, R7QC09_CHOCR, R7QCK2_CHOCR, R7QDD6_CHOCR, R7QDG4_CHOCR, R7QEN1_CHOCR, R7QET6_CHOCR, R7QGI0_CHOCR, R7QGX3_CHOCR, R7QJL8_CHOCR, R7QJW4_CHOCR, R7QLQ9_CHOCR, R7QM18_CHOCR, R7QM20_CHOCR, R7QM74_CHOCR, R7QNG9_CHOCR, R7QQV4_CHOCR, R7QRV4_CHOCR, R7QSR1_CHOCR, R7QU31_CHOCR, R7QV45_CHOCR, S0F3W2_CHOCR
Homologous recombination, and HDR through Homologous Recombination (HRR) or Single Strand Annealing (SSA): R7Q2X9_CHOCR, R7Q4V3_CHOCR, R7Q6W3_CHOCR, R7Q893_CHOCR, R7Q8Q8_CHOCR, R7Q8S1_CHOCR, R7Q9A8_CHOCR, R7Q9I6_CHOCR, R7Q9J1_CHOCR, R7QAL5_CHOCR, R7QAV2_CHOCR, R7QBE5_CHOCR, R7QC09_CHOCR, R7QCK2_CHOCR, R7QDD6_CHOCR, R7QDG4_CHOCR, R7QEN1_CHOCR, R7QGI0_CHOCR, R7QGX3_CHOCR, R7QJL8_CHOCR, R7QJW4_CHOCR, R7QLQ9_CHOCR, R7QM18_CHOCR, R7QM20_CHOCR, R7QM74_CHOCR, R7QQV4_CHOCR, R7QRV4_CHOCR, R7QSR1_CHOCR, R7QU31_CHOCR, R7QV45_CHOCR
Homologous recombination, and G-quadruplex DNA binding: R7Q2X9_CHOCR, R7Q4V3_CHOCR, R7Q6W3_CHOCR, R7Q893_CHOCR, R7Q8Q8_CHOCR, R7Q8S1_CHOCR, R7Q9A8_CHOCR, R7Q9I6_CHOCR, R7Q9J1_CHOCR, R7QAL5_CHOCR, R7QAV2_CHOCR, R7QBE5_CHOCR, R7QC09_CHOCR, R7QCK2_CHOCR, R7QDD6_CHOCR, R7QDG4_CHOCR, R7QEN1_CHOCR, R7QGI0_CHOCR, R7QGX3_CHOCR, R7QJL8_CHOCR, R7QJW4_CHOCR, R7QLQ9_CHOCR, R7QM20_CHOCR, R7QM74_CHOCR, R7QU31_CHOCR
Mixed, incl. DNA recombination and repair protein Rad51-like, C-terminal, and DNA topoisomerase, type IA: R7Q2X9_CHOCR, R7Q6W3_CHOCR, R7Q8Q8_CHOCR, R7Q9A8_CHOCR, R7QAL5_CHOCR, R7QBE5_CHOCR, R7QC09_CHOCR, R7QGI0_CHOCR, R7QJL8_CHOCR, R7QLQ9_CHOCR, R7QM20_CHOCR, R7QM74_CHOCR, R7QU31_CHOCR
DNA recombination and repair protein Rad51-like, C-terminal, and Strand invasion: R7Q2X9_CHOCR, R7Q8Q8_CHOCR, R7QAL5_CHOCR, R7QBE5_CHOCR, R7QC09_CHOCR, R7QLQ9_CHOCR, R7QM20_CHOCR
Sensing of DNA Double Strand Breaks, and FAT domain: R7Q893_CHOCR, R7Q8S1_CHOCR, R7Q9I6_CHOCR, R7Q9J1_CHOCR, R7QAV2_CHOCR, R7QDD6_CHOCR, R7QDG4_CHOCR, R7QEN1_CHOCR
Mismatched DNA binding: R7Q2I1_CHOCR, R7Q9P7_CHOCR, R7Q9S7_CHOCR, R7QAX9_CHOCR, R7QCI5_CHOCR, R7QGD9_CHOCR, R7QK81_CHOCR, R7QMJ8_CHOCR, R7QNF4_CHOCR, R7QNH0_CHOCR, R7QRI0_CHOCR, R7QSP3_CHOCR
Mismatched DNA binding: R7Q2I1_CHOCR, R7Q9P7_CHOCR, R7QAX9_CHOCR, R7QCI5_CHOCR, R7QGD9_CHOCR, R7QK81_CHOCR
Synthesis of DNA, and Translesion synthesis: R7Q2F6_CHOCR, R7Q3F5_CHOCR, R7Q402_CHOCR, R7Q512_CHOCR, R7Q5D0_CHOCR, R7Q5W5_CHOCR, R7Q771_CHOCR, MCM7, R7Q7I3_CHOCR, R7Q8T7_CHOCR, R7Q8Z2_CHOCR, R7Q900_CHOCR, R7Q9D1_CHOCR, R7Q9E5_CHOCR, R7Q9U2_CHOCR, R7Q9W4_CHOCR, R7QAS8_CHOCR, R7QAT9_CHOCR, R7QBI0_CHOCR, R7QBK6_CHOCR, R7QC32_CHOCR, R7QC59_CHOCR, R7QC97_CHOCR, R7QCX1_CHOCR, R7QDN2_CHOCR, R7QE00_CHOCR, R7QGB3_CHOCR, R7QH21_CHOCR, R7QH65_CHOCR, R7QHN1_CHOCR, R7QJQ5_CHOCR, FEN1, R7QKR5_CHOCR, R7QNM9_CHOCR, R7QNS9_CHOCR, R7QNZ8_CHOCR, R7QQQ5_CHOCR, R7QS36_CHOCR, R7QS87_CHOCR, R7QSF3_CHOCR, R7QSM4_CHOCR, R7QT44_CHOCR, R7QT75_CHOCR, R7QUI7_CHOCR, S0F304_CHOCR, S0F318_CHOCR, S0F3X8_CHOCR
Activation of the pre-replicative complex, and GINS complex: R7Q402_CHOCR, R7Q5D0_CHOCR, R7Q771_CHOCR, MCM7, R7Q7I3_CHOCR, R7Q8Z2_CHOCR, R7Q900_CHOCR, R7Q9U2_CHOCR, R7QAS8_CHOCR, R7QAT9_CHOCR, R7QBI0_CHOCR, R7QBK6_CHOCR, R7QC32_CHOCR, R7QC59_CHOCR, R7QCX1_CHOCR, R7QE00_CHOCR, R7QKR5_CHOCR, R7QNM9_CHOCR, R7QNS9_CHOCR, R7QS36_CHOCR, R7QSF3_CHOCR, R7QSM4_CHOCR, R7QT75_CHOCR, R7QUI7_CHOCR
Activation of the pre-replicative complex: R7Q5D0_CHOCR, MCM7, R7Q7I3_CHOCR, R7Q8Z2_CHOCR, R7QBI0_CHOCR, R7QC59_CHOCR, R7QNM9_CHOCR, R7QNS9_CHOCR, R7QS36_CHOCR, R7QSM4_CHOCR, R7QT75_CHOCR, R7QUI7_CHOCR
MCM N-terminal domain: R7Q5D0_CHOCR, MCM7, R7QNS9_CHOCR, R7QT75_CHOCR, R7QUI7_CHOCR
DNA replication preinitiation complex, and Epsilon DNA polymerase complex: R7Q402_CHOCR, R7Q771_CHOCR, R7Q900_CHOCR, R7Q9U2_CHOCR, R7QAS8_CHOCR, R7QE00_CHOCR, R7QSF3_CHOCR
Lagging Strand Synthesis, and Translesion synthesis: R7Q2F6_CHOCR, R7Q3F5_CHOCR, R7Q512_CHOCR, R7Q8T7_CHOCR, R7Q9D1_CHOCR, R7Q9E5_CHOCR, R7Q9W4_CHOCR, R7QC97_CHOCR, R7QDN2_CHOCR, R7QGB3_CHOCR, R7QH21_CHOCR, R7QH65_CHOCR, R7QHN1_CHOCR, R7QJQ5_CHOCR, FEN1, R7QNZ8_CHOCR, R7QQQ5_CHOCR, R7QS87_CHOCR, R7QT44_CHOCR, S0F304_CHOCR, S0F318_CHOCR, S0F3X8_CHOCR
Polymerase switching: R7Q2F6_CHOCR, R7Q512_CHOCR, R7Q8T7_CHOCR, R7Q9D1_CHOCR, R7Q9E5_CHOCR, R7Q9W4_CHOCR, R7QC97_CHOCR, R7QJQ5_CHOCR, FEN1, R7QQQ5_CHOCR, R7QS87_CHOCR, S0F304_CHOCR, S0F318_CHOCR
Nuclear replisome: R7Q512_CHOCR, R7Q9D1_CHOCR, R7Q9W4_CHOCR, FEN1, R7QQQ5_CHOCR, R7QS87_CHOCR, S0F318_CHOCR
DNA replication factor C complex: R7Q2F6_CHOCR, R7Q9E5_CHOCR, R7QC97_CHOCR, R7QJQ5_CHOCR, S0F304_CHOCR
Translesion synthesis: R7QGB3_CHOCR, R7QH65_CHOCR, R7QNZ8_CHOCR, R7QT44_CHOCR, S0F3X8_CHOCR
Fanconi Anemia Pathway, and Resolution of meiotic recombination intermediates: R7QDE8_CHOCR, R7QDZ6_CHOCR, R7QEB5_CHOCR, R7QK91_CHOCR, R7QK97_CHOCR, R7QKV4_CHOCR, R7QKW4_CHOCR, R7QRG6_CHOCR, R7QSP7_CHOCR, S0F2X8_CHOCR, S0F2Z3_CHOCR
Fanconi Anemia Pathway, and ERCC4 domain: R7QDZ6_CHOCR, R7QK97_CHOCR, R7QKV4_CHOCR, R7QRG6_CHOCR, R7QSP7_CHOCR, S0F2X8_CHOCR
Base-excision repair, and Double-strand break repair via nonhomologous end joining: R7Q0X7_CHOCR, R7Q5C6_CHOCR, R7Q7F6_CHOCR, R7QAQ0_CHOCR, R7QDZ0_CHOCR, R7QEF0_CHOCR, R7QG07_CHOCR, R7QGE2_CHOCR, R7QIV6_CHOCR, R7QJC4_CHOCR, R7QKI6_CHOCR, R7QKP0_CHOCR, R7QLC8_CHOCR, R7QLS7_CHOCR, R7QMA3_CHOCR, R7QPH5_CHOCR, R7QQ21_CHOCR, R7QQL7_CHOCR, R7QQV6_CHOCR, R7QRZ1_CHOCR
Double-strand break repair via nonhomologous end joining, and Cyclin PHO80-like: R7Q5C6_CHOCR, R7Q7F6_CHOCR, R7QDZ0_CHOCR, R7QIV6_CHOCR, R7QJC4_CHOCR, R7QKI6_CHOCR, R7QLS7_CHOCR, R7QMA3_CHOCR, R7QPH5_CHOCR, R7QQL7_CHOCR, R7QQV6_CHOCR
Double-strand break repair via nonhomologous end joining: R7Q5C6_CHOCR, R7QDZ0_CHOCR, R7QLS7_CHOCR, R7QMA3_CHOCR, R7QQV6_CHOCR
DNA polymerase family X, and DNA ligase, ATP-dependent, conserved site: R7Q7F6_CHOCR, R7QIV6_CHOCR, R7QJC4_CHOCR, R7QKI6_CHOCR, R7QQL7_CHOCR
DNA-(apurinic or apyrimidinic site) endonuclease activity, and DNA N-glycosylase activity: R7Q0X7_CHOCR, R7QAQ0_CHOCR, R7QEF0_CHOCR, R7QGE2_CHOCR, R7QKP0_CHOCR, R7QLC8_CHOCR, R7QQ21_CHOCR, R7QRZ1_CHOCR
Regulation of cell cycle, and Kinesin motor domain: R7Q0V7_CHOCR, R7Q2J9_CHOCR, R7Q3Y3_CHOCR, R7Q490_CHOCR, R7Q5F4_CHOCR, R7Q5P0_CHOCR, R7Q605_CHOCR, R7Q663_CHOCR, R7Q7B1_CHOCR, R7Q839_CHOCR, R7QAH1_CHOCR, R7QAJ8_CHOCR, R7QBF2_CHOCR, R7QBQ9_CHOCR, R7QD02_CHOCR, R7QE61_CHOCR, R7QFN7_CHOCR, R7QFW2_CHOCR, R7QGA7_CHOCR, R7QGV1_CHOCR, R7QHB4_CHOCR, R7QHC9_CHOCR, R7QHF3_CHOCR, R7QI51_CHOCR, R7QII5_CHOCR, R7QIU2_CHOCR, R7QJY5_CHOCR, R7QL54_CHOCR, R7QLC9_CHOCR, R7QPC8_CHOCR, R7QQF7_CHOCR, R7QQS9_CHOCR, R7QRR6_CHOCR, R7QSK8_CHOCR, R7QSN9_CHOCR, R7QTF9_CHOCR, R7QTY0_CHOCR, S0F2S9_CHOCR, S0F394_CHOCR
Anaphase-promoting complex, and Regulation of cell cycle: R7Q2J9_CHOCR, R7Q3Y3_CHOCR, R7Q5F4_CHOCR, R7Q5P0_CHOCR, R7Q7B1_CHOCR, R7Q839_CHOCR, R7QAJ8_CHOCR, R7QD02_CHOCR, R7QE61_CHOCR, R7QFN7_CHOCR, R7QGV1_CHOCR, R7QHB4_CHOCR, R7QHC9_CHOCR, R7QHF3_CHOCR, R7QJY5_CHOCR, R7QL54_CHOCR, R7QPC8_CHOCR, R7QQF7_CHOCR, R7QQS9_CHOCR, R7QSK8_CHOCR, R7QSN9_CHOCR, R7QTF9_CHOCR, R7QTY0_CHOCR
Anaphase-promoting complex, and Spindle midzone: R7Q2J9_CHOCR, R7Q5P0_CHOCR, R7Q7B1_CHOCR, R7Q839_CHOCR, R7QE61_CHOCR, R7QFN7_CHOCR, R7QHB4_CHOCR, R7QHF3_CHOCR, R7QL54_CHOCR, R7QQF7_CHOCR, R7QQS9_CHOCR, R7QSK8_CHOCR, R7QSN9_CHOCR, R7QTF9_CHOCR, R7QTY0_CHOCR
APC-Cdc20 mediated degradation of Nek2A, and The WD repeat Cdc20/Fizzy family: R7Q2J9_CHOCR, R7Q7B1_CHOCR, R7Q839_CHOCR, R7QE61_CHOCR, R7QFN7_CHOCR, R7QHB4_CHOCR, R7QHF3_CHOCR, R7QQF7_CHOCR, R7QSK8_CHOCR, R7QTY0_CHOCR
Phosphorylation of the APC/C: R7Q2J9_CHOCR, R7QE61_CHOCR, R7QHF3_CHOCR, R7QSK8_CHOCR, R7QTY0_CHOCR
Mixed, incl. Ribosomal protein L24, and 50S ribosomal protein uL4: rpl2, rpl14, rpl16, rpl24, rpl4
Mixed, incl. Cyclin, and Protein-tyrosine phosphatase, active site: R7QD02_CHOCR, R7QGV1_CHOCR, R7QHC9_CHOCR, R7QJY5_CHOCR, R7QPC8_CHOCR
Kinesin motor domain, and Protein localization to kinetochore: R7Q0V7_CHOCR, R7Q490_CHOCR, R7Q605_CHOCR, R7Q663_CHOCR, R7QAH1_CHOCR, R7QBQ9_CHOCR, R7QFW2_CHOCR, R7QII5_CHOCR, R7QLC9_CHOCR, R7QRR6_CHOCR, S0F394_CHOCR
Kinesin motor domain: R7Q0V7_CHOCR, R7Q663_CHOCR, R7QAH1_CHOCR, R7QBQ9_CHOCR, R7QII5_CHOCR, R7QLC9_CHOCR
Sister chromatid segregation, and DNA topological change: R7Q2X5_CHOCR, R7Q3T2_CHOCR, R7Q3Y7_CHOCR, R7Q4L3_CHOCR, R7Q716_CHOCR, R7Q723_CHOCR, R7Q798_CHOCR, R7Q7H4_CHOCR, R7Q7T1_CHOCR, R7Q858_CHOCR, R7Q8D5_CHOCR, R7Q9G2_CHOCR, R7QAY6_CHOCR, R7QBF1_CHOCR, R7QE81_CHOCR, R7QHC7_CHOCR, R7QHX8_CHOCR, R7QJ47_CHOCR, R7QKQ0_CHOCR, R7QL72_CHOCR, R7QN05_CHOCR, R7QQ20_CHOCR, R7QQ71_CHOCR, R7QQJ9_CHOCR, R7QRH4_CHOCR
Sister chromatid segregation, and Smc5-Smc6 complex: R7Q3T2_CHOCR, R7Q3Y7_CHOCR, R7Q4L3_CHOCR, R7Q716_CHOCR, R7Q798_CHOCR, R7Q7H4_CHOCR, R7Q858_CHOCR, R7QAY6_CHOCR, R7QBF1_CHOCR, R7QE81_CHOCR, R7QHC7_CHOCR, R7QJ47_CHOCR, R7QKQ0_CHOCR, R7QL72_CHOCR, R7QN05_CHOCR, R7QQJ9_CHOCR, R7QRH4_CHOCR
Mitotic Telophase/Cytokinesis, and Smc5-Smc6 complex: R7Q3T2_CHOCR, R7Q716_CHOCR, R7Q798_CHOCR, R7Q7H4_CHOCR, R7Q858_CHOCR, R7QBF1_CHOCR, R7QHC7_CHOCR, R7QKQ0_CHOCR, R7QL72_CHOCR, R7QQJ9_CHOCR, R7QRH4_CHOCR
